Organism: Pisum sativum
Source: MapMan bin assignment (PLAZA 5.0)

Genes assigned to this bin (2):
- Psat0s1505g0120
- Psat7g015040

MapMan bin: External stimuli response > symbiont > symbiosis signalling pathway > ubiquitin E3 ligase (CERBERUS/LIN)
Identifier: 26.10.1.9
Parent bin: External stimuli response > symbiont > symbiosis signalling pathway
